# RNA biosynthesis > transcriptional regulation > WRKY transcription factor activity > transcription factor (WRKY)

Organism: Marchantia polymorpha
Source: MapMan bin assignment (MapMan store resource 538)

Genes assigned to this bin (14):
- mapoly0007s0001
- mapoly0008s0159
- mapoly0027s0069
- mapoly0031s0170
- mapoly0036s0129
- mapoly0036s0136
- mapoly0039s0030
- mapoly0040s0116
- mapoly0051s0057
- mapoly0057s0012
- mapoly0061s0030
- mapoly0162s0001
- mapoly0162s0003
- mapoly0467s0001

Identifier: 15.5.22.1
Parent bin: RNA biosynthesis > transcriptional regulation > WRKY transcription factor activity
